# Solute transport > carrier-mediated transport > MFS superfamily > OCT family > nicotinate transporter (NiaP)

Organism: Glycine max
Source: MapMan bin assignment (MapMan store resource 533)

Genes assigned to this bin (2):
- LOC100786568 (organic cation/carnitine transporter 7)
- LOC100816337 (organic cation/carnitine transporter 7)

Identifier: 24.2.2.3.1
Parent bin: Solute transport > carrier-mediated transport > MFS superfamily > OCT family
